DTDP-L-rhamnose biosynthesis in Legionella nautarum

Class: Carbohydrate biosynthesis. Proteins placed by automatic annotation (unreviewed entries).

Member: dTDP-4-dehydrorhamnose 3,5-epimerase (EC 5.1.3.13). Genes: Lnau_0879 (A0A0W0WU87)
  dTDP-4-dehydro-6-deoxy-alpha-D-glucose = dTDP-4-dehydro-beta-L-rhamnose [RHEA:16969]
Member: dTDP-4-dehydrorhamnose reductase (EC 1.1.1.133). Genes: rmlD (Lnau_0878, A0A0W0WUR2)
  dTDP-beta-L-rhamnose + NADP(+) = dTDP-4-dehydro-beta-L-rhamnose + NADPH + H(+) [RHEA:21796]
